MapMan bin: Cytoskeleton organisation > microfilament network > actin polymerisation > actin capping protein heterodimer > component beta
Species: Brassica oleracea
Database: MapMan bin assignment (PLAZA 5.0)
Identifier: 20.2.2.7.2
Parent bin: Cytoskeleton organisation > microfilament network > actin polymerisation > actin capping protein heterodimer

Genes assigned to this bin (1):
- BolC6t39637H
